Purine metabolism - Mammaliicoccus fleurettii
KEGG pathway sff00230
Organism: Mammaliicoccus fleurettii (Prokaryotes > Bacteria > Bacilli > Mammaliicoccus)
Projected from a reference pathway through KEGG orthologs, so not all of it need apply to this organism.
Class: Metabolism > Nucleotide metabolism

## De novo purine biosynthesis, PRPP + glutamine => IMP (module M00048, complete in this genome)
Step 1: 5-Phospho-alpha-D-ribose 1-diphosphate + L-Glutamine => 5-Phosphoribosylamine. 5-Phosphoribosylamine + Diphosphate + L-Glutamate <=> L-Glutamine + 5-Phospho-alpha-D-ribose 1-diphosphate + H2O (R01072, EC 2.4.2.14). Catalysed by amidophosphoribosyltransferase: FOB90_11125.
Step 2: 5-Phosphoribosylamine => 5'-Phosphoribosylglycinamide. ATP + 5-Phosphoribosylamine + Glycine <=> ADP + Orthophosphate + 5'-Phosphoribosylglycinamide (R04144, EC 6.3.4.13). Catalysed by phosphoribosylamine---glycine ligase: FOB90_11145.
Step 3: 5'-Phosphoribosylglycinamide => 5'-Phosphoribosyl-N-formylglycinamide. 10-Formyltetrahydrofolate + 5'-Phosphoribosylglycinamide <=> Tetrahydrofolate + 5'-Phosphoribosyl-N-formylglycinamide (R04325, EC 2.1.2.2). Catalysed by phosphoribosylglycinamide formyltransferase 1: purN (FOB90_11135).
Step 4: 5'-Phosphoribosyl-N-formylglycinamide => 2-(Formamido)-N1-(5'-phosphoribosyl)acetamidine. ATP + 5'-Phosphoribosyl-N-formylglycinamide + L-Glutamine + H2O <=> ADP + Orthophosphate + 2-(Formamido)-N1-(5'-phosphoribosyl)acetamidine + L-Glutamate (R04463, EC 6.3.5.3). Catalysed by phosphoribosylformylglycinamidine synthase subunit PurS: purS (FOB90_11110); phosphoribosylformylglycinamidine synthase subunit PurQ / glutaminase: purQ (FOB90_11115); phosphoribosylformylglycinamidine synthase subunit PurL: purL (FOB90_11120).
Step 5: 2-(Formamido)-N1-(5'-phosphoribosyl)acetamidine => Aminoimidazole ribotide. ATP + 2-(Formamido)-N1-(5'-phosphoribosyl)acetamidine <=> ADP + Orthophosphate + Aminoimidazole ribotide (R04208, EC 6.3.3.1). Catalysed by phosphoribosylformylglycinamidine cyclo-ligase: FOB90_11130.
Step 6: Aminoimidazole ribotide => 5-Carboxyamino-1-(5-phospho-D-ribosyl)imidazole. ATP + Aminoimidazole ribotide + HCO3- <=> ADP + Orthophosphate + 5-Carboxyamino-1-(5-phospho-D-ribosyl)imidazole (R07404, EC 6.3.4.18). Catalysed by 5-(carboxyamino)imidazole ribonucleotide synthase: purK (FOB90_11100).
Step 7: 5-Carboxyamino-1-(5-phospho-D-ribosyl)imidazole <=> 1-(5-Phospho-D-ribosyl)-5-amino-4-imidazolecarboxylate (R07405, EC 5.4.99.18). Catalysed by 5-(carboxyamino)imidazole ribonucleotide mutase: purE (FOB90_11095).
Step 8: 1-(5-Phospho-D-ribosyl)-5-amino-4-imidazolecarboxylate <=> 1-(5'-Phosphoribosyl)-5-amino-4-(N-succinocarboxamide)-imidazole. ATP + 1-(5-Phospho-D-ribosyl)-5-amino-4-imidazolecarboxylate + L-Aspartate <=> ADP + Orthophosphate + 1-(5'-Phosphoribosyl)-5-amino-4-(N-succinocarboxamide)-imidazole (R04591, EC 6.3.2.6). Catalysed by phosphoribosylaminoimidazole-succinocarboxamide synthase: FOB90_11105.
Step 9: 1-(5'-Phosphoribosyl)-5-amino-4-(N-succinocarboxamide)-imidazole <=> 1-(5'-Phosphoribosyl)-5-amino-4-imidazolecarboxamide. 1-(5'-Phosphoribosyl)-5-amino-4-(N-succinocarboxamide)-imidazole <=> Fumarate + 1-(5'-Phosphoribosyl)-5-amino-4-imidazolecarboxamide (R04559, EC 4.3.2.2). Catalysed by adenylosuccinate lyase: purB (FOB90_03650).
Step 10: 1-(5'-Phosphoribosyl)-5-amino-4-imidazolecarboxamide => 1-(5'-Phosphoribosyl)-5-formamido-4-imidazolecarboxamide. 10-Formyltetrahydrofolate + 1-(5'-Phosphoribosyl)-5-amino-4-imidazolecarboxamide <=> Tetrahydrofolate + 1-(5'-Phosphoribosyl)-5-formamido-4-imidazolecarboxamide (R04560, EC 2.1.2.3). Catalysed by phosphoribosylaminoimidazolecarboxamide formyltransferase / IMP cyclohydrolase: purH (FOB90_11140).
Step 11: 1-(5'-Phosphoribosyl)-5-formamido-4-imidazolecarboxamide <=> IMP. IMP + H2O <=> 1-(5'-Phosphoribosyl)-5-formamido-4-imidazolecarboxamide (R01127, EC 3.5.4.10). Catalysed by phosphoribosylaminoimidazolecarboxamide formyltransferase / IMP cyclohydrolase: purH.

## Guanine ribonucleotide biosynthesis, IMP => GDP,GTP (module M00050, complete in this genome)
Step 1: IMP => Xanthosine 5'-phosphate. IMP + NAD+ + H2O <=> Xanthosine 5'-phosphate + NADH + H+ (R01130, EC 1.1.1.205). Catalysed by IMP dehydrogenase: guaB (FOB90_08085).
Step 2: Xanthosine 5'-phosphate => GMP. ATP + Xanthosine 5'-phosphate + Ammonia <=> AMP + Diphosphate + GMP (R01230, EC 6.3.5.2). Catalysed by GMP synthase (glutamine-hydrolysing): guaA (FOB90_08090). Alternatively: ATP + Xanthosine 5'-phosphate + L-Glutamine + H2O <=> AMP + Diphosphate + GMP + L-Glutamate (R01231, EC 6.3.5.2). Catalysed by GMP synthase (glutamine-hydrolysing): guaA.
Step 3: GMP <=> GDP. ATP + GMP <=> ADP + GDP (R00332, EC 2.7.4.8). Catalysed by guanylate kinase: FOB90_11740.
Step 4: GDP <=> GTP. ATP + GDP <=> ADP + GTP (R00330, EC 2.7.4.6). Catalysed by nucleoside-diphosphate kinase: FOB90_01335.

## Adenine ribonucleotide biosynthesis, IMP => ADP,ATP (module M00049, complete in this genome)
Step 1: IMP => N6-(1,2-Dicarboxyethyl)-AMP. GTP + IMP + L-Aspartate <=> GDP + Orthophosphate + N6-(1,2-Dicarboxyethyl)-AMP (R01135, EC 6.3.4.4). Catalysed by adenylosuccinate synthase: FOB90_07715.
Step 2: N6-(1,2-Dicarboxyethyl)-AMP => AMP. N6-(1,2-Dicarboxyethyl)-AMP <=> Fumarate + AMP (R01083, EC 4.3.2.2). Catalysed by adenylosuccinate lyase: purB.
Step 3: AMP <=> ADP. ATP + AMP <=> 2 ADP (R00127, EC 2.7.4.3). Catalysed by adenylate kinase: FOB90_04670.
Step 4: ADP <=> ATP. ATP + NDP <=> ADP + Nucleoside triphosphate (R00331, EC 2.7.4.6). Catalysed by nucleoside-diphosphate kinase: FOB90_01335.

## Deoxyribonucleotide biosynthesis, ADP/GDP/CDP/UDP => dATP/dGTP/dCTP/dUTP (module M00053, complete in this genome)
Step 1: ADP => dADP. dADP + Thioredoxin disulfide + H2O <=> Thioredoxin + ADP (R02017, EC 1.17.4.1). Catalysed by ribonucleoside-diphosphate reductase alpha chain: nrdE (FOB90_09940); ribonucleoside-diphosphate reductase beta chain: nrdF (FOB90_09945).
Step 2: dADP <=> dATP. ATP + dADP <=> ADP + dATP (R01137, EC 2.7.4.6). Catalysed by nucleoside-diphosphate kinase: FOB90_01335.
Step 3: New starting compound: GDP => dGDP. dGDP + Thioredoxin disulfide + H2O <=> GDP + Thioredoxin (R02019, EC 1.17.4.1). Catalysed by ribonucleoside-diphosphate reductase alpha chain: nrdE; ribonucleoside-diphosphate reductase beta chain: nrdF.
Step 4: dGDP <=> dGTP. ATP + dGDP <=> ADP + dGTP (R01857, EC 2.7.4.6). Catalysed by nucleoside-diphosphate kinase: FOB90_01335.
Step 5: New starting compound: CDP => dCDP. dCDP + Thioredoxin disulfide + H2O <=> Thioredoxin + CDP (R02024, EC 1.17.4.1). Catalysed by ribonucleoside-diphosphate reductase alpha chain: nrdE; ribonucleoside-diphosphate reductase beta chain: nrdF.
Step 6: dCDP => dCTP. ATP + dCDP <=> ADP + dCTP (R02326, EC 2.7.4.6). Catalysed by nucleoside-diphosphate kinase: FOB90_01335.
Step 7: New starting compound: UDP => dUDP. dUDP + Thioredoxin disulfide + H2O <=> Thioredoxin + UDP (R02018, EC 1.17.4.1). Catalysed by ribonucleoside-diphosphate reductase alpha chain: nrdE; ribonucleoside-diphosphate reductase beta chain: nrdF.
Step 8: dUDP => dUTP. ATP + dUDP <=> ADP + dUTP (R02331, EC 2.7.4.6). Catalysed by nucleoside-diphosphate kinase: FOB90_01335.

## Further reactions
  Adenosine => Inosine. Adenosine + H2O <=> Inosine + Ammonia (R01560, EC 3.5.4.4). Catalysed by purine-nucleoside/S-methyl-5'-thioadenosine phosphorylase / adenosine deaminase: pgeF (FOB90_11595).
  Inosine <=> Hypoxanthine. Inosine + Orthophosphate <=> Hypoxanthine + alpha-D-Ribose 1-phosphate (R01863, EC 2.4.2.1). Catalysed by purine-nucleoside phosphorylase: deoD (FOB90_04350); purine-nucleoside/S-methyl-5'-thioadenosine phosphorylase / adenosine deaminase: pgeF.
  Guanosine <=> Guanine. Guanosine + Orthophosphate <=> Guanine + alpha-D-Ribose 1-phosphate (R02147, EC 2.4.2.1). Catalysed by purine-nucleoside phosphorylase: deoD; purine-nucleoside/S-methyl-5'-thioadenosine phosphorylase / adenosine deaminase: pgeF.
  D-Ribose 5-phosphate => 5-Phospho-alpha-D-ribose 1-diphosphate. ATP + D-Ribose 5-phosphate <=> AMP + 5-Phospho-alpha-D-ribose 1-diphosphate (R01049, EC 2.7.6.1). Catalysed by ribose-phosphate pyrophosphokinase: FOB90_08600.
  1-(5'-Phosphoribosyl)-5-amino-4-imidazolecarboxamide <=> 5-Amino-4-imidazolecarboxyamide. 1-(5'-Phosphoribosyl)-5-amino-4-imidazolecarboxamide + Diphosphate <=> 5-Amino-4-imidazolecarboxyamide + 5-Phospho-alpha-D-ribose 1-diphosphate (R04378, EC 2.4.2.7). Catalysed by adenine phosphoribosyltransferase: FOB90_02145.
  Hypoxanthine => IMP. IMP + Diphosphate <=> Hypoxanthine + 5-Phospho-alpha-D-ribose 1-diphosphate (R01132, EC 2.4.2.8). Catalysed by hypoxanthine phosphoribosyltransferase: hpt (FOB90_08650).
  Adenine <=> Deoxyadenosine. Deoxyadenosine + Orthophosphate <=> Adenine + 2-Deoxy-D-ribose 1-phosphate (R02557, EC 2.4.2.1). Catalysed by purine-nucleoside phosphorylase: deoD.
  Deoxyadenosine => dAMP. ATP + Deoxyadenosine <=> ADP + dAMP (R02089, EC 2.7.1.76). Catalysed by deoxyadenosine/deoxycytidine kinase: FOB90_09005.
  dAMP <=> dADP. ATP + dAMP <=> ADP + dADP (R01547, EC 2.7.4.3). Catalysed by adenylate kinase: FOB90_04670.
  Deoxyinosine <=> Hypoxanthine. Deoxyinosine + Orthophosphate <=> Hypoxanthine + 2-Deoxy-D-ribose 1-phosphate (R02748, EC 2.4.2.1). Catalysed by purine-nucleoside phosphorylase: deoD.
  AMP <=> Adenine. AMP + Diphosphate <=> Adenine + 5-Phospho-alpha-D-ribose 1-diphosphate (R00190, EC 2.4.2.7). Catalysed by adenine phosphoribosyltransferase: FOB90_02145.
  Adenosine <=> Adenine. Adenosine + Orthophosphate <=> Adenine + alpha-D-Ribose 1-phosphate (R01561, EC 2.4.2.1). Catalysed by purine-nucleoside phosphorylase: deoD; purine-nucleoside/S-methyl-5'-thioadenosine phosphorylase / adenosine deaminase: pgeF.
  Xanthine => Xanthosine 5'-phosphate. Xanthosine 5'-phosphate + Diphosphate <=> Xanthine + 5-Phospho-alpha-D-ribose 1-diphosphate (R02142, EC 2.4.2.22, 2.4.2.8). Catalysed by hypoxanthine phosphoribosyltransferase: hpt; xanthine phosphoribosyltransferase: xpt (FOB90_08075).
  Xanthosine <=> Xanthine. Xanthosine + Orthophosphate <=> Xanthine + alpha-D-Ribose 1-phosphate (R02297, EC 2.4.2.1). Catalysed by purine-nucleoside phosphorylase: deoD.
  Urea => HCO3- + Ammonia. Urea + 2 H2O <=> HCO3- + 2 Ammonia (R13420, EC 3.5.1.5). Catalysed by urease subunit alpha: ureC (FOB90_06015); urease subunit beta: FOB90_06020; urease subunit gamma: FOB90_06025.
  Carbamoyl phosphate => HCO3- + Ammonia. ATP + Ammonia + HCO3- <=> ADP + Carbamoyl phosphate + H2O (R00150, EC 2.7.2.2). Catalysed by carbamate kinase: arcC (FOB90_07125), arcC (FOB90_07370).
  P1,P4-Bis(5'-adenosyl)tetraphosphate => ADP. P1,P4-Bis(5'-adenosyl)tetraphosphate + H2O <=> 2 ADP (R00125, EC 3.6.1.41). Catalysed by bis(5'-nucleosyl)-tetraphosphatase (symmetrical): FOB90_01945.
  ATP => dATP. ATP + Formate <=> dATP + CO2 + H2O (R11634, EC 1.1.98.6). Catalysed by ribonucleoside-triphosphate reductase (formate): nrdD (FOB90_06450).
  GMP => IMP. IMP + Ammonia + NADP+ <=> GMP + NADPH + H+ (R01134, EC 1.7.1.7). Catalysed by GMP reductase: guaC (FOB90_00495).
  Guanine => GMP. GMP + Diphosphate <=> Guanine + 5-Phospho-alpha-D-ribose 1-diphosphate (R01229, EC 2.4.2.22, 2.4.2.8). Catalysed by hypoxanthine phosphoribosyltransferase: hpt; xanthine phosphoribosyltransferase: xpt.
  dGTP => dGMP. dGTP + H2O <=> dGMP + Diphosphate (R01855, EC 3.6.1.-). Catalysed by XTP/dITP diphosphohydrolase: FOB90_11485.
  Deoxyguanosine <=> dGMP. ATP + Deoxyguanosine <=> ADP + dGMP (R01967, EC 2.7.1.113). Catalysed by deoxyguanosine kinase: FOB90_09010.
  dGMP <=> dGDP. ATP + dGMP <=> ADP + dGDP (R02090, EC 2.7.4.8). Catalysed by guanylate kinase: FOB90_11740.
  N6-Succino-2-amino-2'-deoxyadenylate => dZMP. N6-Succino-2-amino-2'-deoxyadenylate <=> dZMP + Fumarate (R12851, EC 4.3.2.2). Catalysed by adenylosuccinate lyase: purB.
  dZMP => dZDP. dZMP + ATP <=> dZDP + ADP (R12852, EC 2.7.4.8). Catalysed by guanylate kinase: FOB90_11740.
  dZDP => dZTP. dZDP + ATP <=> dZTP + ADP (R12853, EC 2.7.4.6). Catalysed by nucleoside-diphosphate kinase: FOB90_01335.
  Deoxyguanosine <=> Guanine. Deoxyguanosine + Orthophosphate <=> Guanine + 2-Deoxy-D-ribose 1-phosphate (R01969, EC 2.4.2.1). Catalysed by purine-nucleoside phosphorylase: deoD.
  GTP => Guanosine 3'-diphosphate 5'-triphosphate. ATP + GTP <=> AMP + Guanosine 3'-diphosphate 5'-triphosphate (R00429, EC 2.7.6.5). Catalysed by GTP diphosphokinase / guanosine-3',5'-bis(diphosphate) 3'-diphosphatase: FOB90_02140; GTP pyrophosphokinase: FOB90_05900, FOB90_10710.
  Guanosine 3'-diphosphate 5'-triphosphate <=> Guanosine 3',5'-bis(diphosphate). Guanosine 3'-diphosphate 5'-triphosphate + H2O <=> Guanosine 3',5'-bis(diphosphate) + Orthophosphate (R03409, EC 3.6.1.11, 3.6.1.40). Catalysed by exopolyphosphatase / guanosine-5'-triphosphate,3'-diphosphate pyrophosphatase: ppx (FOB90_03180).
  Guanosine 3',5'-bis(diphosphate) <=> GDP. Guanosine 3',5'-bis(diphosphate) + H2O <=> GDP + Diphosphate (R00336, EC 3.1.7.2). Catalysed by GTP diphosphokinase / guanosine-3',5'-bis(diphosphate) 3'-diphosphatase: FOB90_02140.
  GTP => dGTP. GTP + Formate <=> dGTP + CO2 + H2O (R11633, EC 1.1.98.6). Catalysed by ribonucleoside-triphosphate reductase (formate): nrdD.
  IDP <=> ITP. ATP + IDP <=> ADP + ITP (R00722, EC 2.7.4.6). Catalysed by nucleoside-diphosphate kinase: FOB90_01335.
  ITP => IMP. ITP + H2O <=> IMP + Diphosphate (R00720, EC 3.6.1.66). Catalysed by XTP/dITP diphosphohydrolase: FOB90_11485.
  ADP-ribose => D-Ribose 5-phosphate. ADP-ribose + H2O <=> AMP + D-Ribose 5-phosphate (R01054, EC 3.6.1.13, 3.6.1.-). Catalysed by ADP-ribose diphosphatase: FOB90_01455.
  alpha-D-Ribose 1-phosphate <=> D-Ribose 5-phosphate (R01057, EC 5.4.2.2, 5.4.2.7). Catalysed by phosphoglucomutase: FOB90_10985; phosphopentomutase: deoB (FOB90_06230), deoB (FOB90_07025).
  XTP => Xanthosine 5'-phosphate. XTP + H2O <=> Xanthosine 5'-phosphate + Diphosphate (R02720, EC 3.6.1.66). Catalysed by XTP/dITP diphosphohydrolase: FOB90_11485.
  dIDP <=> dITP. ATP + dIDP <=> ADP + dITP (R03530, EC 2.7.4.6). Catalysed by nucleoside-diphosphate kinase: FOB90_01335.
  dITP => 2'-Deoxyinosine 5'-phosphate. dITP + H2O <=> 2'-Deoxyinosine 5'-phosphate + Diphosphate (R03531, EC 3.6.1.66). Catalysed by XTP/dITP diphosphohydrolase: FOB90_11485.
  2',3'-Cyclic AMP => 3'-AMP. 2',3'-Cyclic AMP + H2O <=> 3'-AMP (R03537, EC 3.1.4.16). Catalysed by 2',3'-cyclic-nucleotide 2'-phosphodiesterase / 3'-nucleotidase: FOB90_10840; 2',3'-cyclic-nucleotide 2'-phosphodiesterase: FOB90_00210.
  3'-AMP => Adenosine. 3'-AMP + H2O <=> Adenosine + Orthophosphate (R01562, EC 3.1.3.6). Catalysed by 2',3'-cyclic-nucleotide 2'-phosphodiesterase / 3'-nucleotidase: FOB90_10840.
  2',3'-Cyclic GMP => Guanosine 3'-phosphate. 2',3'-Cyclic GMP + H2O <=> Guanosine 3'-phosphate (R05135, EC 3.1.4.16). Catalysed by 2',3'-cyclic-nucleotide 2'-phosphodiesterase / 3'-nucleotidase: FOB90_10840; 2',3'-cyclic-nucleotide 2'-phosphodiesterase: FOB90_00210.
  Guanosine 3'-phosphate => Guanosine. Guanosine 3'-phosphate + H2O <=> Guanosine + Orthophosphate (R02148, EC 3.1.3.6). Catalysed by 2',3'-cyclic-nucleotide 2'-phosphodiesterase / 3'-nucleotidase: FOB90_10840.

## Modules complete in this genome
  De novo purine biosynthesis, PRPP + glutamine => IMP (M00048)
  Adenine ribonucleotide biosynthesis, IMP => ADP,ATP (M00049)
  Guanine ribonucleotide biosynthesis, IMP => GDP,GTP (M00050)
  Deoxyribonucleotide biosynthesis, ADP/GDP/CDP/UDP => dATP/dGTP/dCTP/dUTP (M00053)
  PRPP biosynthesis, ribose-5P => PRPP (M00005)
